Organism: Cucumis sativus L.
Source: MapMan bin assignment (PLAZA 5.0)

Genes assigned to this bin (1):
- CsaV3_2G027790

MapMan bin: Photosynthesis > photophosphorylation > photosystem I > LHC-I complex > component LHCa5
Identifier: 1.1.4.1.5
Parent bin: Photosynthesis > photophosphorylation > photosystem I > LHC-I complex
